A KEGG organism pathway
Organism: Aeromicrobium erythreum (Prokaryotes > Bacteria > Actinomycetota > Aeromicrobium)
Derived from the reference map by orthology, which does not show that the pathway is active here.

Interactions and regulation (reference wiring, genes placed by orthology):
- Key: -> activation, -| inhibition, => induced expression, =| repressed expression, --- binding, -+- dissociation, ..> indirect effect, -/- lost interaction, ... state change.
- AERYTH_02945 [ptsI] -> AERYTH_02965 [ptsH] (phosphorylation)
- AERYTH_02955 [fruK] is linked to beta-D-Fructose 1,6-bisphosphate (relation type not given)

Genes:
- AERYTH_02945: phosphoenolpyruvate-protein phosphotransferase [K08483; EC 2.7.3.9]
- AERYTH_02965: serine kinase [K02784]
- AERYTH_02955: hypothetical protein [K00882; EC 2.7.1.56]

Name of this pathway: Phosphotransferase system (PTS) - Aeromicrobium erythreum
KEGG pathway aer02060
Class: Environmental Information Processing > Membrane transport
